MapMan bin: RNA processing > RNA modification > tRNA methylation > TRM9-TRM112 tRNA uridine-methyltransferase complex > component TRM112
Species: Carpinus fangiana
Database: MapMan bin assignment (PLAZA 5.0)
Identifier: 16.5.7.4.2
Parent bin: RNA processing > RNA modification > tRNA methylation > TRM9-TRM112 tRNA uridine-methyltransferase complex

Genes assigned to this bin (2):
- Cfa013636
- Cfa016137
